Pyridoxal 5'-phosphate biosynthesis in Schaalia dentiphila ATCC 17982

Class: Cofactor biosynthesis. Proteins placed by automatic annotation (unreviewed entries).

Member: pyridoxal 5'-phosphate synthase (glutamine hydrolyzing) (EC 4.3.3.6). Genes: pdxS (ACTODO_01408, A7BCM7)
  aldehydo-D-ribose 5-phosphate + D-glyceraldehyde 3-phosphate + L-glutamine = pyridoxal 5'-phosphate + L-glutamate + phosphate + 3 H2O + H(+) [RHEA:31507]
Member: pyridoxal 5'-phosphate synthase (glutamine hydrolyzing) (EC 4.3.3.6); glutaminase (EC 3.5.1.2). Genes: pdxT (ACTODO_01407, A7BCM6)
  aldehydo-D-ribose 5-phosphate + D-glyceraldehyde 3-phosphate + L-glutamine = pyridoxal 5'-phosphate + L-glutamate + phosphate + 3 H2O + H(+) [RHEA:31507]
  L-glutamine + H2O = L-glutamate + NH4(+) [RHEA:15889]
